Pathway: Sulfoquinovose metabolism - Phormidium sp. PBR-2020
KEGG pathway phor00566
Organism: Phormidium sp. PBR-2020 (Prokaryotes > Bacteria > Cyanobacteriota > Phormidium)
The steps and any description are KEGG's general ones. This genome's genes are matched to them by orthology.

Sulfoquinovosyldiacylglycerol (SQDG) biosynthesis, glucose-1P => SQDG (module M01048, complete in this genome)
Step 1: D-Glucose 1-phosphate => UDP-glucose. UTP + D-Glucose 1-phosphate <=> Diphosphate + UDP-glucose (R00289, EC 2.7.7.9). Catalysed by UTP---glucose-1-phosphate uridylyltransferase: JWS08_06585.
Step 2: UDP-glucose => UDP-6-sulfoquinovose. UDP-glucose + Sulfite <=> UDP-6-sulfoquinovose + H2O (R05775, EC 3.13.1.1). Catalysed by UDP-sulfoquinovose synthase: JWS08_15180.
Step 3: UDP-6-sulfoquinovose + 1,2-Diacyl-sn-glycerol => Sulfoquinovosyldiacylglycerol. UDP-6-sulfoquinovose + 1,2-Diacyl-sn-glycerol <=> Sulfoquinovosyldiacylglycerol + UDP (R06867). Catalysed by sulfoquinovosyltransferase: JWS08_15185.

Further reactions
(2R)-3-Sulfolactate <=> 3-Sulfopyruvate. (2R)-3-Sulfolactate + NAD+ <=> 3-Sulfopyruvate + NADH + H+ (R07136, EC 1.1.1.37). Catalysed by malate dehydrogenase: mdh (JWS08_02200).

Modules complete in this genome
Sulfoquinovosyldiacylglycerol (SQDG) biosynthesis, glucose-1P => SQDG (M01048)
